EMBL GEMs Neiella marina J221: genome-scale metabolic model of Neiella marina J221
Built automatically with CarveMe from the RefSeq genome (Machado et al. 2018, PMID 30192979).

The model has 1866 reactions, 1316 metabolites and 863 genes. Metabolites by compartment: cytosol 814, periplasm 267, extracellular space 235.
The model file names no subsystems; reactions are grouped by the subsystem or pathway that their identifiers have in BiGG, VMH, KEGG or MetaCyc, so a group may be only a fragment of its pathway.

Subsystems (reactions, genes):
- Exchange and demand reactions: 233, 0
- Transport, Outer Membrane Porin: 165, 7
- Cofactor and Prosthetic Group Biosynthesis: 158, 144
- Transport, Inner Membrane: 142, 59
- Glycerophospholipid metabolism: 133, 20
- Cell Envelope Biosynthesis: 108, 43
- Nucleotide Salvage Pathway: 104, 65
- Alternate Carbon Metabolism: 89, 82
- Transport: 77, 64
- Membrane Lipid Metabolism: 56, 26
- Lipopolysaccharide Biosynthesis / Recycling: 39, 27
- Inorganic Ion Transport and Metabolism: 36, 26
- Transport, Outer Membrane: 35, 22
- Transport, extracellular: 31, 34
- Arginine and proline metabolism: 28, 26
- Murein Recycling: 27, 18
- Purine and Pyrimidine Biosynthesis: 24, 25
- Oxidative Phosphorylation: 21, 34
- Glycolysis / Gluconeogenesis: 20, 30
- Tyrosine, Tryptophan, and Phenylalanine Metabolism: 19, 18
- Reactions with no subsystem: 17, 14
- Valine, leucine, and isoleucine metabolism: 16, 14
- Methionine Metabolism: 15, 13
- Folate Metabolism: 13, 14
- Threonine and Lysine Metabolism: 13, 21
- Pyruvate metabolism: 12, 18
- Citric Acid Cycle: 12, 18
- Cysteine Metabolism: 12, 24
- Pentose phosphate pathway: 11, 12
- Murein Biosynthesis: 11, 6
- Histidine metabolism: 10, 9
- Glycine and Serine Metabolism: 9, 14
- Carbohydrates and related molecules: 8, 3
- 4 hydroxyphenylacetate catabolism: 7, 1
- Alanine and Aspartate Metabolism: 7, 7
- Nitrogen metabolism: 7, 10
- Fatty Acid Metabolism: 7, 5
- Anaplerotic Reactions: 7, 8
- Nucleotides and nucleic acids: 6, 1
- Lysine metabolism: 6, 3
- Mannan Metabolism: 6, 2
- Amino acids and related molecules: 5, 3
- Glutamate metabolism: 5, 6
- Galactose metabolism: 4, 2
- Amino Acid Metabolism: 4, 4
- Methylglyoxal Metabolism: 4, 6
- NAD Metabolism: 4, 2
- Xylan Metabolism: 4, 3
- Nucleotides: 3, 3
- Fructose and mannose metabolism: 3, 3
- Glycine, serine, alanine, and threonine metabolism: 3, 2
- Vitamins and Cofactor Biosynthesis: 2, 2
- Glycerolipid metabolism: 2, 3
- Alternate Carbon and Nitrogen source, Amines and Polyamines Metabolism: 2, 1
- Other Amino Acid Metabolism: 2, 4
- Folate biosynthesis: 2, 1
- Riboflavin metabolism: 2, 2
- Glucan Metabolism: 2, 3
- Glutathione metabolism: 2, 3
- Nitrite metabolism: 2, 2
- Respiratory chain: 2, 2
- Laminarine Metabolism: 2, 3
- Biomass and maintenance functions: 2, 3
- Gluconeogenesis: 2, 1
- Respiration: 2, 2
- Aminosugars metabolism: 1, 0
- Fatty Acid Degradation: 1, 1
- Pyruvate Met: 1, 1
- Thiamine metabolism: 1, 0
- IMP Biosynthesis: 1, 2
- Redox Metabolism: 1, 2
- Alanine, aspartate and glutamate metabolism: 1, 1
- Starch and sucrose metabolism: 1, 2
- Cellulose Metabolism: 1, 1
- UTP/CTP de novo Synthesis: 1, 0
- Fatty acid activation: 1, 1
- Methane metabolism: 1, 2
- Iron uptake and metabolism: 1, 0
- Energy Metabolism: 1, 0
- Photosynthesis: 1, 0
- Membrane Metabolism: 1, 0
- Glyoxylate and dicarboxylate metabolism: 1, 1
- Glyoxylate Metabolism: 1, 1
- Calvin cycle/Pentose phosphate pathway: 1, 1
- Butanoate metabolism: 1, 1
- Tyrosine metabolism: 1, 1
- Central Metabolism: 1, 1
- Channel-type facilitator: 1, 4
- Polyprenyl Metabolism: 1, 1
- Inositol phosphate metabolism: 1, 0
- 1 2 Propanediol Catabolism: 1, 0
- Other: 1, 0
- Nitrate Reduction Pathway: 1, 0
- Photorespiration/Glyoxylate Degredation: 1, 1
- Aromatic Acid Breakdown: 1, 2
- TCA cycle: 1, 0
- Putative Transporters: 1, 1
- Vitamin B6 metabolism: 1, 1
- Alternate Carbon source: 1, 0
- Secondary transporters: 1, 1
- Glycine, serine and threonine metabolism: 1, 1
- Phosphate and sulfur: 1, 1
- Sulfur metabolism: 1, 2
- Cofactor and Prosthetic Group Metabolism: 1, 2
- Nucleotide interconversion: 1, 0
- UREA CYCLE: 1, 3
- Transport, ABC system: 1, 5

Biomass reaction Biomass reaction: 0.000215957 10-Formyltetrahydrofolate + 0.497466 L-Alanine + 0.000215957 S-Adenosyl-L-methionine + 0.286451 L-Arginine + 0.233442 L-Asparagine + 0.233442 L-Aspartate + 52.4155 ATP + 0.00504062 Calcium + 0.00504062 Chloride + 0.000557809 Coenzyme A + 9.68419e-05 Co2+ + 0.129292 CTP + 0.000686609 Cu2+ + 0.0886878 L-Cysteine + 0.0253397 DATP + 0.0261638 DCTP + 0.0261638 DGTP + 0.0253397 DTTP + 0.000215957 Flavin adenine dinucleotide oxidized + 0.00650293 Fe2+ + 0.00756142 Fe3+ + 0.254849 L-Glutamine + 0.254849 L-Glutamate + 0.59329 Glycine + 0.208303 GTP + 47.0666 H2O + 0.0917461 L-Histidine + 0.281354 L-Isoleucine + 0.189029 Potassium + 0.436303 L-Leucine + 0.332324 L-Lysine + 0.148832 L-Methionine + 0.00840103 Magnesium + 0.000215957 5,10-Methylenetetrahydrofolate + 0.000669178 Mn2+ + 9.68419e-05 Menaquinol 8 + 0.00177318 Nicotinamide adenine dinucleotide + 0.000432883 Nicotinamide adenine dinucleotide phosphate + 0.179414 L-Phenylalanine + 0.214074 L-Proline + 0.000215957 Pyridoxal 5'-phosphate + 0.000215957 Riboflavin + 0.208977 L-Serine + 0.004201 Sulfate + 0.000215957 5,6,7,8-Tetrahydrofolate + 0.000215957 Thiamine diphosphate + 0.245675 L-Threonine + 0.0550478 L-Tryptophan + 0.133541 L-Tyrosine + 0.0968419 Undecaprenyl-diphospho-N-acetylmuramoyl-(N-acetylglucosamine)-L-ala-D-glu-meso-2,6-diaminopimeloyl-D-ala-D-ala + 0.139553 UTP + 0.409798 L-Valine + 0.000330231 Zinc => 52.2462 ADP + 52.2462 H+ + 52.242 Phosphate + 0.749462 Diphosphate